Fatty acid beta-oxidation in Truepera radiovictrix DSM 17093

Class: Lipid metabolism. Proteins placed by automatic annotation (unreviewed entries).

Member: 3-hydroxyacyl-CoA dehydrogenase (EC 1.1.1.35). Genes: Trad_2740 (D7CV16), Trad_1406 (D7CX20)
  a (3S)-3-hydroxyacyl-CoA + NAD(+) = a 3-oxoacyl-CoA + NADH + H(+) [RHEA:22432]
